Organism: Panicum hallii
Source: MapMan bin assignment (PLAZA 5.0) (part 2 of 2)

Transcriptional regulation, continued:
Pahal.4G345700, Pahal.4G347900, Pahal.4G353500, Pahal.4G354800, Pahal.4G355000, Pahal.4G356000, Pahal.4G356500, Pahal.4G357200, Pahal.4G360500, Pahal.5G000700, Pahal.5G002900, Pahal.5G004500, Pahal.5G015500, Pahal.5G016100, Pahal.5G016500, Pahal.5G020600, Pahal.5G021200, Pahal.5G022100, Pahal.5G027800, Pahal.5G027900, Pahal.5G028000, Pahal.5G028800, Pahal.5G032700, Pahal.5G033000, Pahal.5G035000,
Pahal.5G036600, Pahal.5G037600, Pahal.5G038200, Pahal.5G038400, Pahal.5G043500, Pahal.5G045000, Pahal.5G046200, Pahal.5G047200, Pahal.5G047500, Pahal.5G052700, Pahal.5G053300, Pahal.5G055000, Pahal.5G055600, Pahal.5G062100, Pahal.5G062200, Pahal.5G063500, Pahal.5G065000, Pahal.5G065200, Pahal.5G066700, Pahal.5G067400, Pahal.5G068400, Pahal.5G069000, Pahal.5G070800, Pahal.5G073100, Pahal.5G074600,
Pahal.5G076900, Pahal.5G077400, Pahal.5G077600, Pahal.5G078700, Pahal.5G079800, Pahal.5G079900, Pahal.5G080100, Pahal.5G080200, Pahal.5G082100, Pahal.5G082300, Pahal.5G082500, Pahal.5G084700, Pahal.5G085700, Pahal.5G086400, Pahal.5G089300, Pahal.5G090400, Pahal.5G093900, Pahal.5G094400, Pahal.5G095000, Pahal.5G095800, Pahal.5G097300, Pahal.5G097600, Pahal.5G101500, Pahal.5G101700, Pahal.5G103900,
Pahal.5G107600, Pahal.5G108500, Pahal.5G109900, Pahal.5G111200, Pahal.5G111300, Pahal.5G111400, Pahal.5G111500, Pahal.5G111600, Pahal.5G112800, Pahal.5G114200, Pahal.5G116300, Pahal.5G116500, Pahal.5G117500, Pahal.5G119200, Pahal.5G122700, Pahal.5G125600, Pahal.5G125800, Pahal.5G129300, Pahal.5G130800, Pahal.5G131400, Pahal.5G134700, Pahal.5G138800, Pahal.5G141100, Pahal.5G143500, Pahal.5G145700,
Pahal.5G149100, Pahal.5G150300, Pahal.5G150600, Pahal.5G151000, Pahal.5G151900, Pahal.5G152000, Pahal.5G152700, Pahal.5G154200, Pahal.5G154300, Pahal.5G154500, Pahal.5G154900, Pahal.5G155900, Pahal.5G156400, Pahal.5G156800, Pahal.5G158200, Pahal.5G159000, Pahal.5G159400, Pahal.5G160700, Pahal.5G160900, Pahal.5G162400, Pahal.5G169800, Pahal.5G169900, Pahal.5G170200, Pahal.5G170400, Pahal.5G171300,
Pahal.5G172900, Pahal.5G174700, Pahal.5G177000, Pahal.5G180000, Pahal.5G183100, Pahal.5G183900, Pahal.5G186300, Pahal.5G187500, Pahal.5G188600, Pahal.5G188700, Pahal.5G191000, Pahal.5G194500, Pahal.5G196300, Pahal.5G202800, Pahal.5G208200, Pahal.5G208400, Pahal.5G208600, Pahal.5G209900, Pahal.5G210300, Pahal.5G210600, Pahal.5G212400, Pahal.5G212500, Pahal.5G214300, Pahal.5G215700, Pahal.5G217400,
Pahal.5G217500, Pahal.5G220600, Pahal.5G221300, Pahal.5G221800, Pahal.5G222000, Pahal.5G222300, Pahal.5G226100, Pahal.5G227100, Pahal.5G227500, Pahal.5G229500, Pahal.5G231800, Pahal.5G231900, Pahal.5G232700, Pahal.5G232800, Pahal.5G234900, Pahal.5G236900, Pahal.5G237000, Pahal.5G237400, Pahal.5G237500, Pahal.5G237800, Pahal.5G240500, Pahal.5G244900, Pahal.5G246900, Pahal.5G248700, Pahal.5G250100,
Pahal.5G250400, Pahal.5G250500, Pahal.5G253900, Pahal.5G261000, Pahal.5G265300, Pahal.5G267100, Pahal.5G270800, Pahal.5G272200, Pahal.5G272400, Pahal.5G272500, Pahal.5G274400, Pahal.5G274800, Pahal.5G277100, Pahal.5G284900, Pahal.5G289000, Pahal.5G291000, Pahal.5G291700, Pahal.5G300200, Pahal.5G304400, Pahal.5G306100, Pahal.5G309200, Pahal.5G309700, Pahal.5G312700, Pahal.5G344500, Pahal.5G346000,
Pahal.5G346900, Pahal.5G389900, Pahal.5G394400, Pahal.5G395500, Pahal.5G397200, Pahal.5G399100, Pahal.5G399900, Pahal.5G401400, Pahal.5G401600, Pahal.5G402600, Pahal.5G403400, Pahal.5G405100, Pahal.5G405700, Pahal.5G407100, Pahal.5G409000, Pahal.5G411000, Pahal.5G414100, Pahal.5G414200, Pahal.5G416100, Pahal.5G421900, Pahal.5G422601, Pahal.5G424300, Pahal.5G426900, Pahal.5G427000, Pahal.5G430100,
Pahal.5G433000, Pahal.5G440200, Pahal.5G440600, Pahal.5G441500, Pahal.5G443700, Pahal.5G443800, Pahal.5G446300, Pahal.5G450300, Pahal.5G458800, Pahal.5G459800, Pahal.5G460900, Pahal.5G462100, Pahal.5G468400, Pahal.5G468500, Pahal.5G469500, Pahal.5G472000, Pahal.5G472300, Pahal.5G479400, Pahal.5G482300, Pahal.5G482400, Pahal.5G483100, Pahal.5G484200, Pahal.5G484900, Pahal.5G487800, Pahal.5G487900,
Pahal.5G488600, Pahal.5G492600, Pahal.5G494900, Pahal.5G495100, Pahal.5G495300, Pahal.5G498700, Pahal.5G499100, Pahal.5G499500, Pahal.5G499900, Pahal.5G502700, Pahal.5G502800, Pahal.5G503700, Pahal.5G504000, Pahal.5G505200, Pahal.5G505700, Pahal.5G506200, Pahal.5G506900, Pahal.5G508150, Pahal.5G508900, Pahal.5G511900, Pahal.5G512300, Pahal.5G513000, Pahal.5G513400, Pahal.5G513601, Pahal.5G513900,
Pahal.5G518700, Pahal.5G519000, Pahal.5G519700, Pahal.5G519900, Pahal.5G521300, Pahal.5G521500, Pahal.5G525100, Pahal.5G527300, Pahal.5G530400, Pahal.5G532600, Pahal.5G533400, Pahal.5G533600, Pahal.5G535400, Pahal.5G536300, Pahal.5G537100, Pahal.5G537300, Pahal.5G538100, Pahal.5G539000, Pahal.5G539400, Pahal.5G539800, Pahal.6G000500, Pahal.6G000700, Pahal.6G002100, Pahal.6G002900, Pahal.6G003300,
Pahal.6G006800, Pahal.6G010800, Pahal.6G012100, Pahal.6G014200, Pahal.6G015900, Pahal.6G017800, Pahal.6G021200, Pahal.6G025700, Pahal.6G026000, Pahal.6G027500, Pahal.6G030900, Pahal.6G032200, Pahal.6G032300, Pahal.6G039600, Pahal.6G039700, Pahal.6G039900, Pahal.6G040800, Pahal.6G041400, Pahal.6G041500, Pahal.6G042200, Pahal.6G043000, Pahal.6G045000, Pahal.6G050800, Pahal.6G054400, Pahal.6G055600,
Pahal.6G057000, Pahal.6G061200, Pahal.6G063000, Pahal.6G063300, Pahal.6G067300, Pahal.6G069600, Pahal.6G081000, Pahal.6G081600, Pahal.6G085400, Pahal.6G090550, Pahal.6G092800, Pahal.6G096200, Pahal.6G100850, Pahal.6G109133, Pahal.6G109166, Pahal.6G111500, Pahal.6G118700, Pahal.6G143001, Pahal.6G148200, Pahal.6G150900, Pahal.6G155000, Pahal.6G157200, Pahal.6G164200, Pahal.6G168100, Pahal.6G168800,
Pahal.6G173400, Pahal.6G180200, Pahal.6G185000, Pahal.6G187300, Pahal.6G189900, Pahal.6G191800, Pahal.6G194900, Pahal.6G195900, Pahal.6G200600, Pahal.6G204000, Pahal.6G205500, Pahal.6G205800, Pahal.6G209200, Pahal.6G209400, Pahal.6G209900, Pahal.6G210100, Pahal.6G210600, Pahal.6G211700, Pahal.6G211800, Pahal.6G212600, Pahal.6G212800, Pahal.6G213900, Pahal.6G214100, Pahal.6G214200, Pahal.6G214700,
Pahal.6G218200, Pahal.6G222900, Pahal.6G224100, Pahal.6G230600, Pahal.6G231100, Pahal.6G232400, Pahal.6G232900, Pahal.6G233000, Pahal.6G234200, Pahal.6G234700, Pahal.6G235500, Pahal.6G238100, Pahal.6G238500, Pahal.6G239000, Pahal.6G239900, Pahal.6G241100, Pahal.6G242800, Pahal.6G243900, Pahal.6G244200, Pahal.6G244400, Pahal.6G245300, Pahal.6G245500, Pahal.6G245600, Pahal.6G249700, Pahal.6G251400,
Pahal.6G253200, Pahal.6G257300, Pahal.6G258800, Pahal.6G260200, Pahal.6G260700, Pahal.6G261600, Pahal.6G262800, Pahal.6G263750, Pahal.6G263800, Pahal.6G266500, Pahal.6G267100, Pahal.6G270100, Pahal.6G271800, Pahal.6G272200, Pahal.6G277500, Pahal.6G277600, Pahal.6G277700, Pahal.6G280700, Pahal.6G281300, Pahal.6G281900, Pahal.6G288800, Pahal.6G290800, Pahal.6G290900, Pahal.6G291000, Pahal.6G291100,
Pahal.6G291300, Pahal.6G293300, Pahal.6G294666, Pahal.6G294700, Pahal.6G295000, Pahal.6G296000, Pahal.6G296400, Pahal.6G299000, Pahal.6G299300, Pahal.6G304700, Pahal.6G305800, Pahal.6G306100, Pahal.6G306700, Pahal.6G306900, Pahal.6G307100, Pahal.7G006000, Pahal.7G013100, Pahal.7G013500, Pahal.7G025200, Pahal.7G029450, Pahal.7G029700, Pahal.7G049600, Pahal.7G061000, Pahal.7G061400, Pahal.7G069000,
Pahal.7G074000, Pahal.7G078500, Pahal.7G084000, Pahal.7G090500, Pahal.7G090600, Pahal.7G091300, Pahal.7G091500, Pahal.7G104500, Pahal.7G110700, Pahal.7G112300, Pahal.7G112500, Pahal.7G112600, Pahal.7G113600, Pahal.7G119600, Pahal.7G119700, Pahal.7G124100, Pahal.7G127000, Pahal.7G129700, Pahal.7G131200, Pahal.7G132000, Pahal.7G137200, Pahal.7G137900, Pahal.7G141800, Pahal.7G142700, Pahal.7G143000,
Pahal.7G149700, Pahal.7G151800, Pahal.7G153300, Pahal.7G155200, Pahal.7G160200, Pahal.7G161950, Pahal.7G162200, Pahal.7G162400, Pahal.7G163100, Pahal.7G163300, Pahal.7G164600, Pahal.7G164700, Pahal.7G165200, Pahal.7G168000, Pahal.7G174800, Pahal.7G178200, Pahal.7G178300, Pahal.7G178700, Pahal.7G181200, Pahal.7G185900, Pahal.7G186100, Pahal.7G186500, Pahal.7G188400, Pahal.7G189700, Pahal.7G190500,
Pahal.7G196600, Pahal.7G198000, Pahal.7G201800, Pahal.7G202100, Pahal.7G202200, Pahal.7G204200, Pahal.7G204500, Pahal.7G206100, Pahal.7G210500, Pahal.7G214200, Pahal.7G214300, Pahal.7G216200, Pahal.7G220000, Pahal.7G220700, Pahal.7G222800, Pahal.7G227600, Pahal.7G229400, Pahal.7G232600, Pahal.7G232700, Pahal.7G232900, Pahal.7G234600, Pahal.7G234700, Pahal.7G236200, Pahal.7G236400, Pahal.7G236900,
Pahal.7G237300, Pahal.7G239600, Pahal.7G239800, Pahal.7G241400, Pahal.7G241500, Pahal.7G241600, Pahal.7G242800, Pahal.7G243100, Pahal.7G243301, Pahal.7G243400, Pahal.7G243500, Pahal.7G244300, Pahal.7G245600, Pahal.7G245700, Pahal.7G247500, Pahal.7G249400, Pahal.7G249800, Pahal.7G254600, Pahal.7G255300, Pahal.7G255600, Pahal.7G256000, Pahal.7G256700, Pahal.7G257400, Pahal.7G257800, Pahal.7G259200,
Pahal.7G262900, Pahal.7G264100, Pahal.7G264500, Pahal.7G265200, Pahal.7G266700, Pahal.7G271200, Pahal.7G271400, Pahal.7G271500, Pahal.7G271800, Pahal.7G271900, Pahal.7G272200, Pahal.7G273700, Pahal.7G274700, Pahal.7G275700, Pahal.7G276400, Pahal.7G276800, Pahal.7G277400, Pahal.7G278200, Pahal.7G279200, Pahal.7G281400, Pahal.7G286801, Pahal.7G290300, Pahal.7G291300, Pahal.7G293000, Pahal.7G293200,
Pahal.7G293400, Pahal.7G293800, Pahal.7G296100, Pahal.7G299500, Pahal.7G303300, Pahal.7G307500, Pahal.7G310300, Pahal.7G315200, Pahal.7G315300, Pahal.7G315600, Pahal.7G318900, Pahal.7G319700, Pahal.7G320900, Pahal.7G321300, Pahal.7G324300, Pahal.7G325600, Pahal.7G326600, Pahal.7G326900, Pahal.7G327300, Pahal.7G328400, Pahal.7G328600, Pahal.7G333600, Pahal.7G337300, Pahal.7G337400, Pahal.7G338900,
Pahal.7G342400, Pahal.7G343200, Pahal.7G344000, Pahal.7G347300, Pahal.7G348400, Pahal.7G348900, Pahal.7G352100, Pahal.8G003000, Pahal.8G009100, Pahal.8G009300, Pahal.8G009700, Pahal.8G010100, Pahal.8G010500, Pahal.8G013000, Pahal.8G013900, Pahal.8G014000, Pahal.8G014100, Pahal.8G014800, Pahal.8G015000, Pahal.8G015900, Pahal.8G020700, Pahal.8G021700, Pahal.8G022900, Pahal.8G024200, Pahal.8G025100,
Pahal.8G025266, Pahal.8G025400, Pahal.8G025500, Pahal.8G030300, Pahal.8G030400, Pahal.8G031900, Pahal.8G033000, Pahal.8G033100, Pahal.8G033800, Pahal.8G035800, Pahal.8G035900, Pahal.8G036300, Pahal.8G036701, Pahal.8G036800, Pahal.8G038800, Pahal.8G041700, Pahal.8G042600, Pahal.8G046800, Pahal.8G047000, Pahal.8G047600, Pahal.8G047700, Pahal.8G049800, Pahal.8G049900, Pahal.8G050200, Pahal.8G051500,
Pahal.8G053000, Pahal.8G055200, Pahal.8G058900, Pahal.8G063500, Pahal.8G069300, Pahal.8G070000, Pahal.8G070700, Pahal.8G071800, Pahal.8G074800, Pahal.8G078500, Pahal.8G079100, Pahal.8G087300, Pahal.8G088100, Pahal.8G106000, Pahal.8G107700, Pahal.8G121900, Pahal.8G122400, Pahal.8G139100, Pahal.8G139200, Pahal.8G157700, Pahal.8G161000, Pahal.8G163100, Pahal.8G167700, Pahal.8G183800, Pahal.8G186800,
Pahal.8G186900, Pahal.8G187200, Pahal.8G191900, Pahal.8G192000, Pahal.8G192200, Pahal.8G202450, Pahal.8G205050, Pahal.8G206400, Pahal.8G209200, Pahal.8G209900, Pahal.8G213700, Pahal.8G225500, Pahal.8G226800, Pahal.8G227600, Pahal.8G232500, Pahal.8G240300, Pahal.8G248000, Pahal.8G250900, Pahal.8G254800, Pahal.8G262700, Pahal.8G264400, Pahal.8G264500, Pahal.8G264700, Pahal.8G266000, Pahal.8G266100,
Pahal.8G266200, Pahal.8G266500, Pahal.8G266600, Pahal.8G266700, Pahal.8G266800, Pahal.8G266900, Pahal.8G268100, Pahal.9G001600, Pahal.9G002200, Pahal.9G005400, Pahal.9G005800, Pahal.9G007700, Pahal.9G013000, Pahal.9G014500, Pahal.9G017600, Pahal.9G020800, Pahal.9G023300, Pahal.9G027400, Pahal.9G027700, Pahal.9G029700, Pahal.9G030900, Pahal.9G031800, Pahal.9G031900, Pahal.9G032100, Pahal.9G033300,
Pahal.9G036400, Pahal.9G036900, Pahal.9G037300, Pahal.9G037900, Pahal.9G038500, Pahal.9G040300, Pahal.9G046300, Pahal.9G049900, Pahal.9G050300, Pahal.9G050900, Pahal.9G051400, Pahal.9G052200, Pahal.9G056100, Pahal.9G058200, Pahal.9G060400, Pahal.9G061000, Pahal.9G062800, Pahal.9G066100, Pahal.9G066500, Pahal.9G066700, Pahal.9G070500, Pahal.9G070600, Pahal.9G070900, Pahal.9G071200, Pahal.9G074700,
Pahal.9G075701, Pahal.9G076000, Pahal.9G076400, Pahal.9G076500, Pahal.9G079700, Pahal.9G080200, Pahal.9G081200, Pahal.9G084600, Pahal.9G084700, Pahal.9G090800, Pahal.9G093900, Pahal.9G094000, Pahal.9G098800, Pahal.9G100200, Pahal.9G100900, Pahal.9G102600, Pahal.9G103200, Pahal.9G103800, Pahal.9G105200, Pahal.9G105400, Pahal.9G106400, Pahal.9G107200, Pahal.9G108200, Pahal.9G109900, Pahal.9G111400,
Pahal.9G112900, Pahal.9G114400, Pahal.9G114900, Pahal.9G117600, Pahal.9G119300, Pahal.9G120600, Pahal.9G121000, Pahal.9G127400, Pahal.9G131200, Pahal.9G133800, Pahal.9G135100, Pahal.9G135200, Pahal.9G136500, Pahal.9G137100, Pahal.9G137400, Pahal.9G137900, Pahal.9G139200, Pahal.9G139300, Pahal.9G139400, Pahal.9G145300, Pahal.9G145800, Pahal.9G146800, Pahal.9G149500, Pahal.9G151600, Pahal.9G156100,
Pahal.9G157400, Pahal.9G157800, Pahal.9G158300, Pahal.9G161100, Pahal.9G162900, Pahal.9G163100, Pahal.9G164300, Pahal.9G165000, Pahal.9G165600, Pahal.9G166200, Pahal.9G167200, Pahal.9G167300, Pahal.9G167600, Pahal.9G167700, Pahal.9G168100, Pahal.9G171900, Pahal.9G172000, Pahal.9G175600, Pahal.9G176200, Pahal.9G178200, Pahal.9G183600, Pahal.9G188800, Pahal.9G193500, Pahal.9G197800, Pahal.9G200800,
Pahal.9G204400, Pahal.9G206100, Pahal.9G214100, Pahal.9G218900, Pahal.9G219100, Pahal.9G220800, Pahal.9G221400, Pahal.9G229800, Pahal.9G233800, Pahal.9G235100, Pahal.9G242200, Pahal.9G242600, Pahal.9G243900, Pahal.9G244200, Pahal.9G246300, Pahal.9G248700, Pahal.9G252300, Pahal.9G255000, Pahal.9G255200, Pahal.9G256400, Pahal.9G260400, Pahal.9G263400, Pahal.9G265300, Pahal.9G265950, Pahal.9G266600,
Pahal.9G273700, Pahal.9G292800, Pahal.9G292900, Pahal.9G293100, Pahal.9G293800, Pahal.9G302000, Pahal.9G302500, Pahal.9G305600, Pahal.9G308400, Pahal.9G360300, Pahal.9G360500, Pahal.9G361200, Pahal.9G363900, Pahal.9G366800, Pahal.9G369400, Pahal.9G371800, Pahal.9G373600, Pahal.9G374200, Pahal.9G376200, Pahal.9G376800, Pahal.9G381200, Pahal.9G382600, Pahal.9G383200, Pahal.9G384300, Pahal.9G384600,
Pahal.9G385600, Pahal.9G387800, Pahal.9G388100, Pahal.9G389600, Pahal.9G390700, Pahal.9G393200, Pahal.9G400400, Pahal.9G400500, Pahal.9G402100, Pahal.9G402700, Pahal.9G403400, Pahal.9G405001, Pahal.9G405500, Pahal.9G405600, Pahal.9G409400, Pahal.9G413800, Pahal.9G417400, Pahal.9G418100, Pahal.9G419700, Pahal.9G419900, Pahal.9G420000, Pahal.9G422300, Pahal.9G425400, Pahal.9G428600, Pahal.9G430100,
Pahal.9G430300, Pahal.9G431700, Pahal.9G433500, Pahal.9G434500, Pahal.9G435900, Pahal.9G437900, Pahal.9G442000, Pahal.9G444100, Pahal.9G448000, Pahal.9G448500, Pahal.9G449400, Pahal.9G449500, Pahal.9G451600, Pahal.9G452600, Pahal.9G454200, Pahal.9G454400, Pahal.9G459000, Pahal.9G465500, Pahal.9G467300, Pahal.9G475600, Pahal.9G476100, Pahal.9G479100, Pahal.9G479500, Pahal.9G480600, Pahal.9G480800,
Pahal.9G481500, Pahal.9G481601, Pahal.9G482400, Pahal.9G483500, Pahal.9G484300, Pahal.9G486300, Pahal.9G487200, Pahal.9G488400, Pahal.9G488633, Pahal.9G488700, Pahal.9G491900, Pahal.9G493900, Pahal.9G494000, Pahal.9G495600, Pahal.9G501000, Pahal.9G501100, Pahal.9G504900, Pahal.9G510900, Pahal.9G511100, Pahal.9G513900, Pahal.9G515200, Pahal.9G517300, Pahal.9G520400, Pahal.9G521800, Pahal.9G522801,
Pahal.9G524400, Pahal.9G526400, Pahal.9G527600, Pahal.9G527900, Pahal.9G528200, Pahal.9G529800, Pahal.9G530500, Pahal.9G532100, Pahal.9G532900, Pahal.9G536300, Pahal.9G536900, Pahal.9G537100, Pahal.9G538700, Pahal.9G538800, Pahal.9G539400, Pahal.9G543500, Pahal.9G544600, Pahal.9G545200, Pahal.9G545450, Pahal.9G548200, Pahal.9G548700, Pahal.9G553000, Pahal.9G553700, Pahal.9G553800, Pahal.9G554300,
Pahal.9G562300, Pahal.9G566000, Pahal.9G566300, Pahal.9G566800, Pahal.9G566900, Pahal.9G570800, Pahal.9G572500, Pahal.9G573200, Pahal.9G574001, Pahal.9G574800, Pahal.9G575300, Pahal.9G577500, Pahal.9G578700, Pahal.9G580000, Pahal.9G580100, Pahal.9G580200, Pahal.9G581800, Pahal.9G582000, Pahal.9G582100, Pahal.9G584700, Pahal.9G585300, Pahal.9G585700, Pahal.9G587300, Pahal.9G587600, Pahal.9G588100,
Pahal.9G589200, Pahal.9G593300, Pahal.9G595900, Pahal.9G597700, Pahal.9G602900, Pahal.9G603500, Pahal.9G603600, Pahal.9G607100, Pahal.9G607600, Pahal.9G609500, Pahal.9G614100, Pahal.9G615600, Pahal.9G618000, Pahal.9G619100, Pahal.9G619600, Pahal.9G619900, Pahal.9G622700, Pahal.9G623100, Pahal.9G623800, Pahal.9G625700, Pahal.9G626100, Pahal.9G626800, Pahal.9G627200, Pahal.9G627900, Pahal.9G628900,
Pahal.9G630700, Pahal.9G634100, Pahal.9G636700, Pahal.J009019, Pahal.J019700, Pahal.J023900

Organelle machinery (72):
Pahal.1G280000, Pahal.6G268800, Pahal.7G277100, Pahal.3G279500, Pahal.3G005300, Pahal.9G026800, Pahal.3G157000, Pahal.7G218600, Pahal.7G307800, Pahal.3G359650, Pahal.5G020500, Pahal.9G516600, Pahal.2G366000, Pahal.1G295800, Pahal.3G286300, Pahal.3G433000, Pahal.8G006100, Pahal.4G262300, Pahal.1G397500, Pahal.1G397600, Pahal.2G448550, Pahal.2G240000, Pahal.9G394600, Pahal.9G204900, Pahal.4G259300,
Pahal.7G322400, Pahal.4G063800, Pahal.1G397300, Pahal.9G017500, Pahal.6G266800, Pahal.1G434300, Pahal.9G027900, Pahal.5G054100, Pahal.4G262200, Pahal.5G188900, Pahal.6G177200, Pahal.3G160050, Pahal.3G286100, Pahal.5G088800, Pahal.1G397100, Pahal.4G261600, Pahal.4G105500, Pahal.4G261700, Pahal.2G155800, Pahal.3G286000, Pahal.3G159800, Pahal.9G366300, Pahal.2G375300, Pahal.4G261500, Pahal.5G087700,
Pahal.6G175300, Pahal.1G397200, Pahal.8G140300, Pahal.1G423600, Pahal.5G143900, Pahal.9G457900, Pahal.9G002700, Pahal.4G259800, Pahal.2G427400, Pahal.2G305800, Pahal.2G021500, Pahal.2G252800, Pahal.1G403400, Pahal.9G170500, Pahal.3G159300, Pahal.4G244600, Pahal.6G044500, Pahal.3G284100, Pahal.6G114600, Pahal.2G129700, Pahal.6G264500, Pahal.9G061300

MapMan bin: RNA biosynthesis
Identifier: 15
Child terms with annotated genes: RNA biosynthesis > DNA-dependent RNA polymerase (Pol) complexes (41); RNA biosynthesis > RNA polymerase I-dependent transcription (10); RNA biosynthesis > RNA polymerase II-dependent transcription (172); RNA biosynthesis > RNA polymerase III-dependent transcription (25); RNA biosynthesis > transcriptional regulation (1906); RNA biosynthesis > organelle machinery (72)
